1-deoxy-D-xylulose 5-phosphate biosynthesis in Pedobacter nutrimenti

Class: Metabolic intermediate biosynthesis. Proteins placed by automatic annotation (unreviewed entries).

Sub-pathway: 1-deoxy-D-xylulose 5-phosphate from D-glyceraldehyde 3-phosphate and pyruvate
Step 1 of 1: 1-deoxy-D-xylulose-5-phosphate synthase (EC 2.2.1.7). Genes: dxs (B0O44_109227, A0A318UCB8)
  D-glyceraldehyde 3-phosphate + pyruvate + H(+) = 1-deoxy-D-xylulose 5-phosphate + CO2 [RHEA:12605]
